# Mucin type O-glycan biosynthesis - Macaca thibetana thibetana (Pere David's macaque)
KEGG pathway mthb00512
Organism: Macaca thibetana thibetana (Pere David's macaque) (Eukaryotes > Animals > Mammals > Primates)
Derived from the reference map by orthology, which does not show that the pathway is active here.
Class: Metabolism > Glycan biosynthesis and metabolism

O-glycans are a class of glycans that modify serine or threonine residues of proteins. Biosynthesis of O-glycans starts from the transfer of N-acetylgalactosamine (GalNAc) to serine or threonine. The first GalNAc may be extended with sugars including galactose, N-acetylglucosamine, fucose, or sialic acid, but not mannose, glucose, or xylose. Depending on the sugars added, there are four common O-glycan core structures, cores 1 through 4, and an additional four, cores 5 though 8. Mucins are highly O-glycosylated glycoproteins ubiquitous in mucous secretions on cell surfaces and in body fluids. Mucin O-glycans can be branched, and many sugars or groups of sugars are antigenic. Important modifications of mucin O-glycans include O-acetylation of sialic acid and O-sulfation of galactose and N-acetylglucosamine.

O-glycan biosynthesis, mucin type core (module M00056, complete in this genome):
(1) [Protein]-L-serine + UDP-N-acetyl-D-galactosamine => Tn antigen. UDP-N-acetyl-D-galactosamine + [Protein]-L-serine <=> UDP + Tn antigen (R05907, EC 2.4.1.41). Catalysed by polypeptide N-acetylgalactosaminyltransferase: GALNT9 (126930567), GALNT4 (126930954), GALNT6 (126931037), GALNT8 (126931756), GALNT5 (126932659), GALNT13 (126932830), GALNT3 (126933194), GALNT14 (126934444), GALNT18 (126935649), GALNT12 (126938042), GALNT1 (126941046), GALNT2 (126942050), GALNT15 (126946773), GALNT17 (126950296), GALNT11 (126951594), GALNTL5 (126951608), GALNT7 (126955638), GALNTL6 (126955639), GALNT10 (126956729), GALNT16 (126958775).
(2) Tn antigen => Thomsen-Friedenreich antigen. UDP-D-galactose + Tn antigen <=> UDP + Thomsen-Friedenreich antigen (R05908, EC 2.4.1.122). Catalysed by glycoprotein-N-acetylgalactosamine 3-beta-galactosyltransferase: C1GALT1 (126949954); C1GALT1-specific chaperone 1: C1GALT1C1L (126934363), C1GALT1C1 (126946116).
(3) Thomsen-Friedenreich antigen => (Gal)1 (GalNAc)1 (GlcNAc)1 (Ser/Thr)1. UDP-N-acetyl-D-glucosamine + Thomsen-Friedenreich antigen <=> UDP + G00025 (R05912, EC 2.4.1.102). Catalysed by beta-1,3-galactosyl-O-glycosyl-glycoprotein beta-1,6-N-acetylglucosaminyltransferase: GCNT1 (126936832); N-acetylglucosaminyltransferase 3, mucin type: GCNT3 (126958210); beta-1,6-N-acetylglucosaminyltransferase 4: GCNT4 (126957069).
(4) From the product of step 1: Tn antigen => (GalNAc)1 (GlcNAc)1 (Ser/Thr)1. UDP-N-acetyl-D-glucosamine + Tn antigen <=> UDP + G00028 (R05909, EC 2.4.1.147). Catalysed by acetylgalactosaminyl-O-glycosyl-glycoprotein beta-1,3-N-acetylglucosaminyltransferase: B3GNT6 (126936346).
(5) (GalNAc)1 (GlcNAc)1 (Ser/Thr)1 => (GalNAc)1 (GlcNAc)2 (Ser/Thr)1. UDP-N-acetyl-D-glucosamine + G00028 <=> UDP + G00029 (R05915, EC 2.4.1.148). Catalysed by N-acetylglucosaminyltransferase 3, mucin type: GCNT3.
(6) From the product of step 1: Tn antigen => (GalNAc)1 (GlcNAc)1 (Ser/Thr)1. UDP-N-acetyl-D-glucosamine + Tn antigen <=> UDP + G00031 (R05910, EC 2.4.1.102). Catalysed by beta-1,3-galactosyl-O-glycosyl-glycoprotein beta-1,6-N-acetylglucosaminyltransferase: GCNT1.

Further reactions:
  Tn antigen => Sialyl-Tn antigen. CMP-N-acetylneuraminate + Tn antigen <=> CMP + Sialyl-Tn antigen (R05911, EC 2.4.3.3). Catalysed by alpha-N-acetylgalactosaminide alpha-2,6-sialyltransferase (sialyltransferase 7A): ST6GALNAC1 (126939191).
  Thomsen-Friedenreich antigen => Sialyl T antigen. CMP-N-acetylneuraminate + Thomsen-Friedenreich antigen <=> CMP + Sialyl T antigen (R05913, EC 2.4.3.4). Catalysed by beta-galactoside alpha-2,3-sialyltransferase (sialyltransferase 4A): ST3GAL1 (126961676); beta-galactoside alpha-2,3-sialyltransferase (sialyltransferase 4B): ST3GAL2 (126943754).
  Sialyl T antigen => (Gal)1 (GalNAc)1 (Neu5Ac)2 (Ser/Thr)1. CMP-N-acetylneuraminate + Sialyl T antigen <=> CMP + G00027 (R05914, EC 2.4.3.3, 2.4.3.7). Catalysed by N-acetylgalactosaminide alpha-2,6-sialyltransferase (sialyltransferase 7C): ST6GALNAC3 (126963155); N-acetylgalactosaminide alpha-2,6-sialyltransferase (sialyltransferase 7D): ST6GALNAC4 (126937046); alpha-N-acetylgalactosaminide alpha-2,6-sialyltransferase (sialyltransferase 7A): ST6GALNAC1; alpha-N-acetylgalactosaminide alpha-2,6-sialyltransferase (sialyltransferase 7B): ST6GALNAC2 (126939226).
  Thomsen-Friedenreich antigen => (Gal)1 (GalNAc)1 (Neu5Ac)1 (Ser/Thr)1. CMP-N-acetylneuraminate + Thomsen-Friedenreich antigen <=> CMP + G10794 (R12704, EC 2.4.3.3). Catalysed by alpha-N-acetylgalactosaminide alpha-2,6-sialyltransferase (sialyltransferase 7A): ST6GALNAC1; alpha-N-acetylgalactosaminide alpha-2,6-sialyltransferase (sialyltransferase 7B): ST6GALNAC2.
  Thomsen-Friedenreich antigen => (Gal)1 (GalNAc)1 (GlcNAc)1 (Ser/Thr)1. UDP-N-acetyl-D-glucosamine + Thomsen-Friedenreich antigen <=> UDP + G13153 (R12705). Catalysed by beta-1,3-N-acetylglucosaminyltransferase 3: B3GNT3 (126942289).
  (GalNAc)1 (GlcNAc)1 (Ser/Thr)1 => (Gal)1 (GalNAc)1 (GlcNAc)1 (Ser/Thr)1. UDP-D-galactose + G00031 <=> UDP + G00032 (R07628, EC 2.4.1.-). Catalysed by beta-1,4-galactosyltransferase 5: B4GALT5 (126964387).

Modules complete in this genome:
  O-glycan biosynthesis, mucin type core (M00056)
